FAD biosynthesis in Leptospira johnsonii

Class: Cofactor biosynthesis. Proteins placed by automatic annotation (unreviewed entries).

Sub-pathway: FAD from FMN
Step 1 of 1: FAD synthase (EC 2.7.7.2); riboflavin kinase (EC 2.7.1.26). Genes: ribF (LPTSP1_21510, A0A2P2D3D0)
  FMN + ATP + H(+) = FAD + diphosphate [RHEA:17237]
  riboflavin + ATP = FMN + ADP + H(+) [RHEA:14357]
